Ectoine biosynthesis in Streptomyces colonosanans

Class: Amine and polyamine biosynthesis. Proteins placed by automatic annotation (unreviewed entries).

Sub-pathway: L-ectoine from L-aspartate 4-semialdehyde
Step 1 of 3: diaminobutyrate--2-oxoglutarate transaminase (EC 2.6.1.76). Genes: BIV24_26335 (A0A1S2P0G5)
  L-2,4-diaminobutanoate + 2-oxoglutarate = L-aspartate 4-semialdehyde + L-glutamate [RHEA:11160]
Step 2 of 3: diaminobutyrate acetyltransferase (EC 2.3.1.178). Genes: ectA (BIV24_29995, A0A1S2NU71)
  L-2,4-diaminobutanoate + acetyl-CoA = (2S)-4-acetamido-2-aminobutanoate + CoA + H(+) [RHEA:16901]
Step 3 of 3: ectoine synthase (EC 4.2.1.108). Genes: ectC (BIV24_26330, A0A1S2NYS2)
  (2S)-4-acetamido-2-aminobutanoate = L-ectoine + H2O [RHEA:17281]
